Pathway: Fatty acid degradation - Hydrogenobaculum sp. Y04AAS1
KEGG pathway hya00071
Organism: Hydrogenobaculum sp. Y04AAS1 (Prokaryotes > Bacteria > Aquificota > Hydrogenobaculum)
Derived from the reference map by orthology, which does not show that the pathway is active here.
Class: Metabolism > Lipid metabolism

## Reactions
- Hexadecanoic acid <=> Palmitoyl-CoA. ATP + Hexadecanoic acid + CoA <=> AMP + Palmitoyl-CoA + Diphosphate (R01280, EC 6.2.1.3). Catalysed by long-chain-fatty-acid---CoA ligase: HY04AAS1_0785.
- Primary alcohol <=> Aldehyde. Primary alcohol + NAD+ <=> Aldehyde + NADH + H+ (R00623, EC 1.1.1.1). Catalysed by alcohol dehydrogenase, propanol-preferring: HY04AAS1_1631.

## Modules complete in this genome
- beta-Oxidation, acyl-CoA synthesis (M00086)
